# RNA biosynthesis > RNA polymerase II-dependent transcription > transcription initiation > TFIIh basal transcription factor complex > core module > component SSL1

Organism: Medicago truncatula
Source: MapMan bin assignment (PLAZA 5.0)

Genes assigned to this bin (1):
- Medtr7g089440

Identifier: 15.3.3.5.1.2
Parent bin: RNA biosynthesis > RNA polymerase II-dependent transcription > transcription initiation > TFIIh basal transcription factor complex > core module
